Methylglyoxal Metabolism in Salinisphaera shabanensis E1L3A
Subsystem of EMBL GEMs Salinisphaera shabanensis E1L3A, a genome-scale metabolic model of Salinisphaera shabanensis E1L3A. It holds 4 reactions and 6 genes.
The model file names no subsystems; reactions are grouped by the subsystem or pathway that their identifiers have in BiGG, VMH, KEGG or MetaCyc, so a group may be only a fragment of its pathway.

reaction | equation | compartment | EC | gene rule | PMID
MGSA: Methylglyoxal synthase | Dihydroxyacetone phosphate → Methylglyoxal + Phosphate | cytosol | 4.2.3.3 | WP_084623391.1 (can also be spontaneous) | -
ALR2: Aldose reductase (methylglyoxal) | H+ + Methylglyoxal + NADPH → Acetol + NADP+ | cytosol | 1.1.1.- | WP_006912303.1 or WP_006915506.1 | -
LGTHL: Lactoylglutathione lyase | Reduced glutathione + Methylglyoxal → (R)-S-Lactoylglutathione | cytosol | 4.4.1.5 | WP_006914657.1 | -
GLYOX: Hydroxyacylglutathione hydrolase | H2O + (R)-S-Lactoylglutathione → Reduced glutathione + H+ + D-Lactate | cytosol | 3.1.2.6 | WP_006915480.1 or WP_084623701.1 | -

Genes: WP_006912303.1, WP_006915506.1, WP_006915480.1, WP_084623701.1, WP_006914657.1, WP_084623391.1